One subsystem of AGORA2 Natranaerovirga pectinivora DSM 24629, a genome-scale metabolic model of Natranaerovirga pectinivora DSM 24629, version 2.01: 5 reactions and 6 genes.
Reactions are grouped by the subsystem they have in other AGORA2 strains.

1. b-galactosidase, EC 3.2.1.23
   H2O + Lactose => D-Galactose + D-glucose  (cytoplasm)
   Genes: Natranaerovirga_pectinivora_DSM_24629__.RAST.CDS.2544 or Natranaerovirga_pectinivora_DSM_24629__.RAST.CDS.2066 or Natranaerovirga_pectinivora_DSM_24629__.RAST.CDS.1241

2. Galactokinase, EC 2.7.1.6
   ATP + D-Galactose => ADP + D-galactopyranose 1-phosphate + H+  (cytoplasm)

3. UDPglucose-Hexose-1-Phosphate Uridylyltransferase, EC 2.7.7.12
   D-galactopyranose 1-phosphate + UDPglucose <=> D-Glucose 1-phosphate + UDP-D-galactose(2-)  (cytoplasm)

4. UTP-Glucose-1-Phosphate Uridylyltransferase, EC 2.7.7.9
   D-Glucose 1-phosphate + H+ + UTP <=> Diphosphate + UDPglucose  (cytoplasm)
   Genes: Natranaerovirga_pectinivora_DSM_24629__.RAST.CDS.2100

5. UDPglucose 4-Epimerase, EC 5.1.3.2
   UDPglucose <=> UDP-D-galactose(2-)  (cytoplasm)
   Genes: Natranaerovirga_pectinivora_DSM_24629__.RAST.CDS.2175 or Natranaerovirga_pectinivora_DSM_24629__.RAST.CDS.612

Subsystem: Galactose metabolism